698956.3 (emmamglass/bacterialvaginosis_interactions): Fatty acid biosynthesis
Organism: Gardnerella lacydonensis
33 reactions and 7 genes.
The model file names no subsystems; reactions are grouped by the subsystem or pathway that their identifiers have in BiGG, VMH, KEGG or MetaCyc, so a group may be only a fragment of its pathway.
The model names genes by KEGG entries, such as gvh:HMPREF9231_0620. These are probably homologs, not this organism's own genes.

1. Acyl-Coenzyme A Ligase, EC 6.2.1.3
   Palmitate + ATP + CoA -> Palmitoyl-CoA + PPi + AMP + H+  (cytosol)
   Genes: gvh:HMPREF9231_0620 or gvg:HMPREF0421_20952 or gvg:HMPREF0421_20805 or gvh:HMPREF9231_0834

2. ACCOACr, EC 6.4.1.2
   ATP + Acetyl-CoA + H2CO3 -> Malonyl-CoA + ADP + Phosphate + H+  (cytosol)
   Genes: gvg:HMPREF0421_21230

3. FabD, EC 2.3.1.39, 2.3.1.85, 2.3.1.86
   H+ + Malonyl-CoA + ACP <-> CoA + Malonyl-acyl-carrierprotein-  (cytosol)
   Genes: gvg:HMPREF0421_21228

4. 3-oxoacyl-[acyl-carrier-protein] synthase, EC 2.3.1.179, 2.3.1.180, 2.3.1.41
   Myristoyl-ACP + Malonyl-acyl-carrierprotein- <-> 3-oxohexadecanoyl-acp + ACP + CO2  (cytosol)
   Genes: gvg:HMPREF0421_21228

5. (3R)-3-Hydroxypalmitoyl-[acyl-carrier-protein]:NADP+ oxidoreductase, EC 1.1.1.100, 2.3.1.85, 2.3.1.86
   R-3-hydroxypalmitoyl-acyl-carrierprotein- + NADP + 2 H+ <-> NADPH + 3-oxohexadecanoyl-acp  (cytosol)
   Genes: gvg:HMPREF0421_21228 or gvh:HMPREF9231_0565

6. Acetoacetyl-[Acyl-Carrier Protein] Synthase, EC 2.3.1.179, 2.3.1.180, 2.3.1.41
   Acetyl-ACP + Malonyl-acyl-carrierprotein- <-> Acetoacetyl-ACP + CO2 + ACP  (cytosol)
   Genes: gvg:HMPREF0421_21228

7. (3R)-3-Hydroxybutanoyl-[acyl-carrier protein]:NADP+ oxidoreductase, EC 1.1.1.100, 2.3.1.85, 2.3.1.86
   (R)-3-Hydroxybutanoyl-[acyl-carrier protein] + NADP <-> NADPH + Acetoacetyl-ACP  (cytosol)
   Genes: gvg:HMPREF0421_21228 or gvh:HMPREF9231_0565

8. 3-Oxoacyl-[Acyl-Carrier-Protein] Synthase Homolog, EC 2.3.1.-, 2.3.1.179, 2.3.1.41
   hexadecanoyl-acp + H+ + Malonyl-acyl-carrierprotein- <-> 3-Oxostearoyl-[acp] + CO2 + ACP  (cytosol)
   Genes: gvg:HMPREF0421_21228

9. Beta-Ketoacyl-Acp Synthetase, EC 2.3.1.179, 2.3.1.180, 2.3.1.41
   Dodecanoyl-ACP + Malonyl-acyl-carrierprotein- <-> CO2 + 3-oxotetradecanoyl-acp + ACP  (cytosol)
   Genes: gvg:HMPREF0421_21228

10. 3-Oxo-Meristoyl-[Acyl-Carrier Protein] Reductase, EC 1.1.1.100, 2.3.1.85, 2.3.1.86
   HMA + NADP <-> 3-oxotetradecanoyl-acp + NADPH  (cytosol)
   Genes: gvg:HMPREF0421_21228 or gvh:HMPREF9231_0565

11. 3-oxo-dodecanoyl-[acyl-carrier protein] synthase, EC 2.3.1.179, 2.3.1.180, 2.3.1.41
   Decanoyl-ACP + Malonyl-acyl-carrierprotein- <-> CO2 + 3-oxododecanoyl-acp + ACP  (cytosol)
   Genes: gvg:HMPREF0421_21228

12. 3-Oxo-Dodecanoyl-[Acyl-Carrier Protein] Reductase, EC 1.1.1.100, 2.3.1.85, 2.3.1.86
   D-3-Hydroxydodecanoyl-[acp] + NADP <-> 3-oxododecanoyl-acp + NADPH  (cytosol)
   Genes: gvg:HMPREF0421_21228 or gvh:HMPREF9231_0565

13. 3-oxo-decanoyl-[acyl-carrier protein] synthase, EC 2.3.1.179, 2.3.1.180, 2.3.1.41
   Octanoyl-ACP + Malonyl-acyl-carrierprotein- <-> 3-oxodecanoyl-acp + CO2 + ACP  (cytosol)
   Genes: gvg:HMPREF0421_21228

14. (3R)-3-Hydroxydecanoyl-[acyl-carrier-protein]:NADP+ oxidoreductase, EC 1.1.1.100, 2.3.1.85, 2.3.1.86
   (R)-3-Hydroxydecanoyl-[acyl-carrier protein] + NADP <-> NADPH + H+ + 3-oxodecanoyl-acp  (cytosol)
   Genes: gvg:HMPREF0421_21228 or gvh:HMPREF9231_0565

15. 3-oxoacyl-[acyl-carrier-protein] synthase III, beta-ketoacyl-ACP synthase III / 3-ketoacyl-acyl carrier protein synthase III (KAS III), EC 2.3.1.179, 2.3.1.180, 2.3.1.38
   Acetyl-CoA + ACP <-> CoA + Acetyl-ACP  (cytosol)
   Genes: gvg:HMPREF0421_21228

16. 3-oxo-hexanoyl-[acyl-carrier protein] synthase, EC 2.3.1.179, 2.3.1.180, 2.3.1.41
   Butyryl-ACP + Malonyl-acyl-carrierprotein- <-> 3-Oxohexanoyl-[acp] + CO2 + ACP  (cytosol)
   Genes: gvg:HMPREF0421_21228

17. 3-Hydroxyhexanoyl-[Acyl-Carrier Protein] Reductase, EC 1.1.1.100, 2.3.1.85, 2.3.1.86
   NADP + D-3-Hydroxyhexanoyl-[acp] <-> NADPH + 3-Oxohexanoyl-[acp]  (cytosol)
   Genes: gvg:HMPREF0421_21228 or gvh:HMPREF9231_0565

18. 3-oxo-octanoyl-[acyl-carrier protein] synthase, EC 2.3.1.179, 2.3.1.180, 2.3.1.41
   H+ + Hexanoyl-ACP + Malonyl-acyl-carrierprotein- <-> CO2 + 3-oxooctanoyl-acp + ACP  (cytosol)
   Genes: gvg:HMPREF0421_21228

19. (3R)-3-Hydroxyoctanoyl-[acyl-carrier-protein]:NADP+ oxidoreductase, EC 1.1.1.100, 2.3.1.85, 2.3.1.86
   (R)-3-Hydroxyoctanoyl-[acyl-carrier protein] + NADP <-> 3-oxooctanoyl-acp + NADPH + H+  (cytosol)
   Genes: gvg:HMPREF0421_21228 or gvh:HMPREF9231_0565

20. Trans Dodec-2-Enoyl-[Acp] Reductase, EC 1.3.1.9, 2.3.1.86
   Dodecanoyl-ACP + NAD <-> (2E)-Dodecenoyl-[acp] + NADH + 2 H+  (cytosol)
   Genes: gvg:HMPREF0421_21228

21. Fatty-Acid Synthase, EC 2.3.1.85, 2.3.1.86, 4.2.1.58
   D-3-Hydroxydodecanoyl-[acp] <-> H2O + (2E)-Dodecenoyl-[acp]  (cytosol)
   Genes: gvg:HMPREF0421_21228

22. 2enoyl-acp reductase (c10:0), EC 1.3.1.9, 2.3.1.86
   Decanoyl-ACP + NAD <-> (2E)-Decenoyl-[acp] + NADH + 2 H+  (cytosol)
   Genes: gvg:HMPREF0421_21228

23. Fatty-Acid Synthase, EC 2.3.1.85, 2.3.1.86, 4.2.1.58
   (R)-3-Hydroxydecanoyl-[acyl-carrier protein] <-> H2O + H+ + (2E)-Decenoyl-[acp]  (cytosol)
   Genes: gvg:HMPREF0421_21228

24. Fatty-Acid Synthase, EC 2.3.1.85, 2.3.1.86, 4.2.1.58
   (R)-3-Hydroxyoctanoyl-[acyl-carrier protein] <-> (2E)-Octenoyl-[acp] + H2O  (cytosol)
   Genes: gvg:HMPREF0421_21228

25. Trans Oct-2-Enoyl-[Acp] Reductase, EC 1.3.1.9, 2.3.1.86
   Octanoyl-ACP + NAD <-> NADH + H+ + (2E)-Octenoyl-[acp]  (cytosol)
   Genes: gvg:HMPREF0421_21228

26. Fatty-Acid Synthase, EC 2.3.1.85, 2.3.1.86, 4.2.1.59
   HMA <-> (2E)-Tetradecenoyl-[acp] + H2O  (cytosol)
   Genes: gvg:HMPREF0421_21228

27. C-acyltransferase(decarboxylating, oxoacyl- and enoyl-reducing), EC 1.3.1.9, 2.3.1.86
   NAD + Myristoyl-ACP <-> NADH + 2 H+ + (2E)-Tetradecenoyl-[acp]  (cytosol)
   Genes: gvg:HMPREF0421_21228

28. 2enoyl-acp reductase (c16:0), EC 1.3.1.9, 2.3.1.86
   NAD + hexadecanoyl-acp <-> (2E)-Hexadecenoyl-[acp] + NADH + H+  (cytosol)
   Genes: gvg:HMPREF0421_21228

29. Fatty-Acid Synthase, EC 2.3.1.85, 2.3.1.86, 4.2.1.61
   2 H+ + R-3-hydroxypalmitoyl-acyl-carrierprotein- <-> H2O + (2E)-Hexadecenoyl-[acp]  (cytosol)
   Genes: gvg:HMPREF0421_21228

30. Trans Hex-2-Enoyl-[Acp]-Reductase, EC 1.3.1.9, 2.3.1.86
   Hexanoyl-ACP + NAD <-> (2E)-Hexenoyl-[acp] + NADH + H+  (cytosol)
   Genes: gvg:HMPREF0421_21228

31. Fatty-Acid Synthase, EC 2.3.1.85, 2.3.1.86, 4.2.1.58
   D-3-Hydroxyhexanoyl-[acp] <-> H2O + (2E)-Hexenoyl-[acp]  (cytosol)
   Genes: gvg:HMPREF0421_21228

32. 2enoyl-acp reductase (c4:0), EC 1.3.1.9, 2.3.1.86
   Butyryl-ACP + NAD <-> But-2-enoyl-[acyl-carrier protein] + NADH + 2 H+  (cytosol)
   Genes: gvg:HMPREF0421_21228

33. Crotonoyl-[Acyl-Carrier-Protein] Hydratase, EC 4.2.1.58
   (R)-3-Hydroxybutanoyl-[acyl-carrier protein] <-> H2O + But-2-enoyl-[acyl-carrier protein]  (cytosol)
   Genes: gvg:HMPREF0421_21228

Genes: gvh:HMPREF9231_0620, gvg:HMPREF0421_20952, gvg:HMPREF0421_20805, gvh:HMPREF9231_0834, gvg:HMPREF0421_21230, gvg:HMPREF0421_21228, gvh:HMPREF9231_0565